Organism: Lentilactobacillus buchneri subsp. silagei CD034. Proteins placed by automatic annotation (unreviewed entries).

Sub-pathway: IMP from hypoxanthine
Step 1 of 1: hypoxanthine phosphoribosyltransferase (EC 2.4.2.8). Genes: hpt (LBUCD034_1621, J9W4R5)
  IMP + diphosphate = hypoxanthine + 5-phospho-alpha-D-ribose 1-diphosphate [RHEA:17973]
  GMP + diphosphate = guanine + 5-phospho-alpha-D-ribose 1-diphosphate [RHEA:25424]

Pathway: IMP biosynthesis via salvage pathway (purine metabolism) in Lentilactobacillus buchneri subsp. silagei CD034.
